Tetrahydrofolate biosynthesis in Debaryomyces fabryi

Class: Cofactor biosynthesis. Proteins placed by automatic annotation (unreviewed entries).

Sub-pathway: 4-aminobenzoate from chorismate
Step 1 of 2: aminodeoxychorismate synthase (EC 2.6.1.85). Genes: AC631_00583 (A0A0V1Q539)
  chorismate + L-glutamine = 4-amino-4-deoxychorismate + L-glutamate [RHEA:11672]

Sub-pathway: 7,8-dihydrofolate from 2-amino-4-hydroxy-6-hydroxymethyl-7,8-dihydropteridine diphosphate and 4-aminobenzoate
Step 1 of 2: dihydropteroate synthase (EC 2.5.1.15); 2-amino-4-hydroxy-6-hydroxymethyldihydropteridine diphosphokinase (EC 2.7.6.3). Genes: AC631_02476 (A0A0V1Q030)
  (7,8-dihydropterin-6-yl)methyl diphosphate + 4-aminobenzoate = 7,8-dihydropteroate + diphosphate [RHEA:19949]
  6-hydroxymethyl-7,8-dihydropterin + ATP = (7,8-dihydropterin-6-yl)methyl diphosphate + AMP + H(+) [RHEA:11412]

Not placed at a step:
Other members. Genes: AC631_01002 (A0A0V1Q483)
